Organism: Methylocella silvestris BL2. Proteins placed by automatic annotation (unreviewed entries).

Member: enoyl-[acyl-carrier-protein] reductase (NADH) (EC 1.3.1.9). Genes: Msil_2975 (B8EIR9), Msil_1003 (B8EK25), Msil_2709 (B8ERT3), Msil_2204 (B8ET00)
  a 2,3-saturated acyl-[ACP] + NAD(+) = a (2E)-enoyl-[ACP] + NADH + H(+) [RHEA:10240]
Member: beta-ketoacyl-[acyl-carrier-protein] synthase III (EC 2.3.1.180). Genes: fabH (Msil_2490, B8EM29), fabH (Msil_0652, B8ENB1)
  malonyl-[ACP] + acetyl-CoA + H(+) = 3-oxobutanoyl-[ACP] + CO2 + CoA [RHEA:12080]
Member: 3-hydroxyacyl-[acyl-carrier-protein] dehydratase (EC 4.2.1.59); trans-2-decenoyl-[acyl-carrier-protein] isomerase (EC 5.3.3.14). Genes: fabA (Msil_2206, B8ET02)
  a (3R)-hydroxyacyl-[ACP] = a (2E)-enoyl-[ACP] + H2O [RHEA:13097]
  (3R)-hydroxydecanoyl-[ACP] = (2E)-decenoyl-[ACP] + H2O [RHEA:41860]
  (2E)-decenoyl-[ACP] = (3Z)-decenoyl-[ACP] [RHEA:23568]
Member: 3-oxoacyl-[acyl-carrier-protein] reductase (EC 1.1.1.100). Genes: Msil_0895 (B8ESH5)
  a (3R)-hydroxyacyl-[ACP] + NADP(+) = a 3-oxoacyl-[ACP] + NADPH + H(+) [RHEA:17397]
Member: beta-ketoacyl-[acyl-carrier-protein] synthase I (EC 2.3.1.41); beta-ketoacyl-[acyl-carrier-protein] synthase II (EC 2.3.1.179). Genes: Msil_0893 (B8ESH3)
  a fatty acyl-[ACP] + malonyl-[ACP] + H(+) = a 3-oxoacyl-[ACP] + holo-[ACP] + CO2 [RHEA:22836]
  (9Z)-hexadecenoyl-[ACP] + malonyl-[ACP] + H(+) = 3-oxo-(11Z)-octadecenoyl-[ACP] + holo-[ACP] + CO2 [RHEA:55040]
Other members. Genes: Msil_3859 (B8EMR2)

Pathway: fatty acid biosynthesis (lipid metabolism) in Methylocella silvestris BL2.
